Solute transport > carrier-mediated transport > CDF superfamily > CaCA family > cation exchanger (NCL/EF-CAX)
Carpinus fangiana, MapMan bin assignment (PLAZA 5.0)

Identifier: 24.2.9.1.4
Parent bin: Solute transport > carrier-mediated transport > CDF superfamily > CaCA family

Genes assigned to this bin (4):
- Cfa014696
- Cfa019605
- Cfa019607
- Cfa021190
